Central Metabolism in Psychroserpens mesophilus JCM 13413
Subsystem of EMBL GEMs Psychroserpens mesophilus JCM 13413, a genome-scale metabolic model of Psychroserpens mesophilus JCM 13413. It holds 3 reactions and 6 genes.
The model file names no subsystems; reactions are grouped by the subsystem or pathway that their identifiers have in BiGG, VMH, KEGG or MetaCyc, so a group may be only a fragment of its pathway.

- Myo-Inositol + NAD+ -> H+ + NADH + 2-Inosose in the cytosol. Inositol 2-dehydrogenase (EC 1.1.1.18), encoded by WP_040247650.1.
- Acetoacetate + Succinyl-CoA -> Acetoacetyl-CoA + Succinate in the cytosol. 3-oxoacid CoA-transferase (Succinyl-CoA: acetoacetate) (EC 2.8.3.5), encoded by WP_040254411.1 or WP_040254412.1 or (WP_040254411.1 and WP_040254412.1).
- Menaquinone 8 [cytosol] + Succinate [cytosol] + 2 H+ [periplasm] -> Fumarate [cytosol] + 2 H+ [cytosol] + Menaquinol 8 [cytosol]. Fumarate reductase / succinate dehydrogenase (irreversible) (periplasmic, membrane potential dissipating), encoded by WP_040252630.1 and WP_040252632.1 and WP_040252634.1.